Gluconeogenesis in Natrinema versiforme JCM 10478

Class: Carbohydrate biosynthesis. Proteins placed by automatic annotation (unreviewed entries).

Member: pyruvate, water dikinase (EC 2.7.9.2). Genes: C489_01896 (L9YAI2)
  pyruvate + ATP + H2O = phosphoenolpyruvate + AMP + phosphate + 2 H(+) [RHEA:11364]
Member: glucose-6-phosphate isomerase (EC 5.3.1.9). Genes: pgi (C489_07015, L9Y3Z7)
  alpha-D-glucose 6-phosphate = beta-D-fructose 6-phosphate [RHEA:11816]
Member: triose-phosphate isomerase (EC 5.3.1.1). Genes: tpiA (C489_18057, L9XR28)
  D-glyceraldehyde 3-phosphate = dihydroxyacetone phosphate [RHEA:18585]
Member: phosphoenolpyruvate carboxykinase (ATP) (EC 4.1.1.49). Genes: C489_04798 (L9Y681)
  oxaloacetate + ATP = phosphoenolpyruvate + ADP + CO2 [RHEA:18617]
